Glycine biosynthesis in Anaerococcus prevotii DSM 20548

Class: Amino-acid biosynthesis. Proteins placed by automatic annotation (unreviewed entries).

Sub-pathway: glycine from L-serine
Step 1 of 1: glycine hydroxymethyltransferase (EC 2.1.2.1). Genes: glyA (Apre_0915, C7RHI2)
  (6R)-5,10-methylene-5,6,7,8-tetrahydrofolate + glycine + H2O = (6S)-5,6,7,8-tetrahydrofolate + L-serine [RHEA:15481]
